Organism: Panicum hallii
Source: MapMan bin assignment (PLAZA 5.0)

Genes assigned to this bin (1):
- Pahal.4G070800

MapMan bin: Vesicle trafficking > endocytic trafficking > ESCRT-mediated sorting > ESCRT-III complex > associated component VPS46/CHMP1
Identifier: 22.4.1.3.5
Parent bin: Vesicle trafficking > endocytic trafficking > ESCRT-mediated sorting > ESCRT-III complex
